Pathway: Phenylalanine metabolism - Anatilimnocola aggregata
KEGG pathway aagg00360
Organism: Anatilimnocola aggregata (Prokaryotes > Bacteria > Planctomycetota > Anatilimnocola)
Derived from the reference map by orthology, which does not show that the pathway is active here.
Class: Metabolism > Amino acid metabolism

Reactions:
* trans-Cinnamate => cis-3-(3-Carboxyethenyl)-3,5-cyclohexadiene-1,2-diol. trans-Cinnamate + Oxygen + NADH + H+ <=> cis-3-(3-Carboxyethenyl)-3,5-cyclohexadiene-1,2-diol + NAD+ (R06783, EC 1.14.12.19). Catalysed by 3-phenylpropionate/trans-cinnamate dioxygenase ferredoxin component: hcaC (ETAA8_20030).
* Phenylacetic acid => Phenylacetyl-CoA. ATP + Phenylacetic acid + CoA <=> AMP + Diphosphate + Phenylacetyl-CoA (R02539, EC 6.2.1.30). Catalysed by phenylacetate-CoA ligase: paaK (ETAA8_25980).
* Phenylpropanoate => cis-3-(Carboxy-ethyl)-3,5-cyclo-hexadiene-1,2-diol. Phenylpropanoate + Oxygen + NADH + H+ <=> cis-3-(Carboxy-ethyl)-3,5-cyclo-hexadiene-1,2-diol + NAD+ (R06782, EC 1.14.12.19). Catalysed by 3-phenylpropionate/trans-cinnamate dioxygenase ferredoxin component: hcaC.
* Phenylpyruvate <=> L-Phenylalanine. L-Phenylalanine + 2-Oxoglutarate <=> Phenylpyruvate + L-Glutamate (R00694, EC 2.6.1.1, 2.6.1.9). Catalysed by aspartate aminotransferase: ETAA8_25380; aspartate aminotransferase: aspC (ETAA8_10440); histidinol-phosphate aminotransferase: hisC (ETAA8_54720).
* D-Phenylalanine => Phenylpyruvate. D-Phenylalanine + H2O + Quinone <=> Phenylpyruvate + Ammonia + Hydroquinone (R01374, EC 1.4.5.1). Catalysed by D-amino-acid dehydrogenase: dadA (ETAA8_57550).
* Phenethylamine <=> Phenylacetaldehyde. Phenethylamine + Oxygen + H2O <=> Phenylacetaldehyde + Ammonia + Hydrogen peroxide (R02613, EC 1.4.3.21, 1.4.3.4). Catalysed by monoamine oxidase: puo (ETAA8_67500); primary-amine oxidase: maoII_1 (ETAA8_05960), maoII_2 (ETAA8_32490).
